MapMan bin: Cell cycle organisation > organellar DNA replication > DNA polymerase (POP)
Species: Dioscorea dumetorum
Database: MapMan bin assignment (PLAZA 5.0)
Identifier: 13.5.1
Parent bin: Cell cycle organisation > organellar DNA replication

Genes assigned to this bin (1):
- DDU274G0476
